Pathway: One carbon pool by folate - Cyanothece sp. PCC 7425
KEGG pathway cyn00670
Organism: Cyanothece sp. PCC 7425 (Prokaryotes > Bacteria > Cyanobacteriota > Cyanothece)
Genes are placed on KEGG's reference pathway by orthology. The organism may not use every step.
Class: Metabolism > Metabolism of cofactors and vitamins

[C1-unit interconversion, prokaryotes (module M00140, partly present)]
Step 1: Tetrahydrofolate <=> 5,10-Methylenetetrahydrofolate. 5,10-Methylenetetrahydrofolate + Glycine + H2O <=> Tetrahydrofolate + L-Serine (R00945, EC 2.1.2.1). Catalysed by glycine hydroxymethyltransferase: Cyan7425_1678.
Step 2: 5,10-Methylenetetrahydrofolate <=> 5,10-Methenyltetrahydrofolate. 5,10-Methylenetetrahydrofolate + NADP+ <=> 5,10-Methenyltetrahydrofolate + NADPH (R01220, EC 1.5.1.5). Catalysed by methylenetetrahydrofolate dehydrogenase (NADP+) / methenyltetrahydrofolate cyclohydrolase: Cyan7425_0973.
Step 3: 5,10-Methenyltetrahydrofolate <=> 10-Formyltetrahydrofolate. 5,10-Methenyltetrahydrofolate + H2O <=> 10-Formyltetrahydrofolate + H+ (R01655, EC 3.5.4.9). Catalysed by methylenetetrahydrofolate dehydrogenase (NADP+) / methenyltetrahydrofolate cyclohydrolase: Cyan7425_0973.
Step 4: 10-Formyltetrahydrofolate <=> Tetrahydrofolate. Reaction R00943. No gene is listed for this step.

[Methionine degradation (module M00035, partly present)]
Step 1: L-Methionine => S-Adenosyl-L-methionine. Orthophosphate + Diphosphate + S-Adenosyl-L-methionine <=> ATP + L-Methionine + H2O (R00177, EC 2.5.1.6). Catalysed by S-adenosylmethionine synthetase: Cyan7425_4132.
Step 2: S-Adenosyl-L-methionine => S-Adenosyl-L-homocysteine. S-Adenosyl-L-methionine + DNA cytosine <=> S-Adenosyl-L-homocysteine + 5-Methylcytosine in DNA (R04858, EC 2.1.1.37). Catalysed by DNA (cytosine-5)-methyltransferase 1: Cyan7425_4269.
Step 3: S-Adenosyl-L-homocysteine => L-Homocysteine. S-Adenosyl-L-homocysteine + H2O <=> Adenosine + L-Homocysteine (R00192, EC 3.13.2.1). Catalysed by adenosylhomocysteinase: Cyan7425_4402.
Step 4: L-Serine + L-Homocysteine => L-Cystathionine. Reaction R01290. No gene is listed for this step.

[Further reactions]
* Betaine aldehyde => Betaine. Betaine aldehyde + NAD+ + H2O <=> Betaine + NADH + 2 H+ (R02565, EC 1.2.1.8). Catalysed by betaine-aldehyde dehydrogenase: Cyan7425_2741.
* Betaine aldehyde => Betaine. Betaine aldehyde + NADP+ + H2O <=> Betaine + NADPH + 2 H+ (R02566, EC 1.2.1.8). Catalysed by betaine-aldehyde dehydrogenase: Cyan7425_2741.
* 5-Methyltetrahydrofolate <=> Tetrahydrofolate. 5-Methyltetrahydrofolate + L-Homocysteine <=> Tetrahydrofolate + L-Methionine (R00946, EC 2.1.1.13). Catalysed by 5-methyltetrahydrofolate--homocysteine methyltransferase: Cyan7425_3503.
* Tetrahydrofolate <=> 5,10-Methylenetetrahydrofolate. [Protein]-S8-aminomethyldihydrolipoyllysine + Tetrahydrofolate <=> Dihydrolipoylprotein + 5,10-Methylenetetrahydrofolate + Ammonia (R04125, EC 2.1.2.10). Catalysed by glycine cleavage system T protein (aminomethyltransferase): Cyan7425_2037.
* 5,10-Methylenetetrahydrofolate <=> Dihydrofolate. dUMP + 5,10-Methylenetetrahydrofolate <=> Dihydrofolate + dTMP (R02101, EC 2.1.1.45). Catalysed by thymidylate synthase: Cyan7425_0815.
* 5,10-Methylenetetrahydrofolate => 5-Methyltetrahydrofolate. 5-Methyltetrahydrofolate + NAD+ <=> 5,10-Methylenetetrahydrofolate + NADH + H+ (R07168, EC 1.5.1.54). Catalysed by methylenetetrahydrofolate reductase (NADH): Cyan7425_1687.
* 5,10-Methenyltetrahydrofolate => Folinic acid. Folinic acid <=> 5,10-Methenyltetrahydrofolate + H2O (R02300, EC 2.1.2.10). Catalysed by glycine cleavage system T protein (aminomethyltransferase): Cyan7425_2037.
* Folinic acid => 5,10-Methenyltetrahydrofolate. ATP + Folinic acid + H+ <=> ADP + Orthophosphate + 5,10-Methenyltetrahydrofolate (R02301, EC 6.3.3.2). Catalysed by 5-formyltetrahydrofolate cyclo-ligase: Cyan7425_3551.
* 5,10-Methenyltetrahydrofolate => Tetrahydrofolate. 5'-Phosphoribosylglycinamide + 5,10-Methenyltetrahydrofolate + H2O <=> 5'-Phosphoribosyl-N-formylglycinamide + Tetrahydrofolate (R04326, EC 2.1.2.2). Catalysed by phosphoribosylglycinamide formyltransferase 1: Cyan7425_4900.
* 10-Formyltetrahydrofolate => Tetrahydrofolate. 10-Formyltetrahydrofolate + H2O <=> Formate + Tetrahydrofolate (R00944, EC 3.5.1.10). Catalysed by formyltetrahydrofolate deformylase: Cyan7425_4033.
* 10-Formyltetrahydrofolate <=> Tetrahydrofolate. 10-Formyltetrahydrofolate + 5'-Phosphoribosylglycinamide <=> Tetrahydrofolate + 5'-Phosphoribosyl-N-formylglycinamide (R04325, EC 2.1.2.2). Catalysed by phosphoribosylglycinamide formyltransferase 1: Cyan7425_4900.
* 10-Formyltetrahydrofolate <=> Tetrahydrofolate. 10-Formyltetrahydrofolate + 1-(5'-Phosphoribosyl)-5-amino-4-imidazolecarboxamide <=> Tetrahydrofolate + 1-(5'-Phosphoribosyl)-5-formamido-4-imidazolecarboxamide (R04560, EC 2.1.2.3). Catalysed by phosphoribosylaminoimidazolecarboxamide formyltransferase / IMP cyclohydrolase: Cyan7425_1454.

[Other genes on the map]
* Cyan7425_2217: glycine dehydrogenase [K00281; EC 1.4.4.2]
* Cyan7425_5041: dihydrolipoamide dehydrogenase [K00382; EC 1.8.1.4]
* Cyan7425_2036: glycine cleavage system H protein [K02437]

[Modules complete in this genome]
* Glycine cleavage system (M00621)
